oxidized GTP and dGTP detoxification

Organism: Nelumbo nucifera
Source: SacredlotusCyc enzyme list, placed on PMN pathways by enzyme name (computationally predicted pathway/genome database)

Reaction steps:
1. GTP + 2 hydroxyl radical => 8-oxo-GTP + H2O (RXN-11409; spontaneous)
2. 8-oxo-GTP + H2O => H+ + 8-oxo-GMP + diphosphate (EC 3.6.1.55; RXN-11397)
   no enzyme is linked to this step in the database
3. dGTP + 2 hydroxyl radical => 8-oxo-dGTP + H2O (RXN-11410; spontaneous)
4. 8-oxo-dGTP + H2O => H+ + 8-oxo-dGMP + diphosphate (EC 3.6.1.55; RXN-11396)
   enzyme: 8-oxo-dGTP diphosphatase, encoded by LOC104603082, LOC104590094

Genes (2): LOC104603082, LOC104590094

Identifier: PWY-6502
Synonyms: oxidized GTP and dGTP detoxification I; oxidized guanosine triphosphate and deoxyguanosine triphosphate detoxification I; 8-oxo-7,8-dihydro-guanosine-triphosphate and 8-oxo-7,8-dihydro-deoxyguanosine-triphosphate I
Pathway class: Metabolic Clusters; 8-oxo-GTP and 8-oxo-dGTP Detoxification
Evidence in the reference record: experimental

Summary (from the reference record of this pathway):
General background Maintenance of genomic and transcriptomic integrity is a vital goal of all organisms. Cells are often subjected to reactive oxygen species (ROS), such as hydroxyl radical, that can arise from due to oxidative stress, ionizing radiation, and certain aspects of normal cellular metabolism. These ROS can modify nucletide bases and cause problems during DNA replication and RNA transcription. This damage can occur on free nucleotides or in the context of DNA or RNA macromolecules. Organisms have evolved several strategies for trying to combat the damage that can be caused by oxidative stress, including this pathway that is involved in eliminating a source of potentially mutagenic nucleotides before they can be used for DNA replication or mRNA transcription. Oxidation of the free GTP and dGTP can occur spontaneously in cells when a hydroxyl radical attacks the C8 position of the purine base guanine [PMID 16863995]. If the 8-oxo-7,8-dihydro-2'-dGTP is incorporated into DNA, it can mispair with a C or an A and lead to G:C ->T:A or A:T -> C:G transversions respectively, although the A:T to C:G transversion seems to be more common in vivo ([PMID 1309939]). Similarly, an 8-oxo-7,8-dihydro-2'-GTP can be incorrectly incorporated opposite an adenosine residue during RNA transcription [PMID 17804481]. To prevent these errors, a Nudix hydrolase acts to remove a pyrophophate group from the oxidized nucelotides, thus, rendering them incompetent for incorporation into DNA or RNA. It is important to note that there is evidence from humans that 8-oxo-7,8-dihydro-2'-dGMP cannot be re-phosphorylated by the guanylate kinase enzyme [PMID 7819228]. Oxidized (d)GTP appears to be a potentially major source of genetic lesions. Both mutant E.coli and eukaryotes show marked increases in DNA and RNA errors when this pathway is blocked. And the errors caused by the failure of this pathway may be linked to cancer and other DNA-damage related diseases [PMID 1309939, 17804481]. About this pathway The ROS-induced steps shown in this pathway occur spontaneously. The subsequent de-toxification of the damaged free nucleotides is carried out by the members of the Nudix family of hydrolases. MutT from E.coli was the first characterized protein shown to have this protective pyrophosphatase activity [PMID 9311918]. Homologs of this protein have been functionally characterized in species as distantly related as humans [PMID 1332067], the yeast S. cerevisiae [PMID 15475388], and Arabidopsis plants [PMID 15878881, 17804481] suggesting that this is a widely conserved pathway for preventing genomic and transcriptomic errors in the presence of ROS. In humans, 8-oxo-dGMP is further degraded to 8-oxo-deoxyguanosine which can exit through the cell membrane, and end up in the urine where it is used as a diagnostic measurement of oxidative stress [PMID 7819228]. It is unclear what downstream steps are used to remove or recycle 8-oxo-GMP or 8-oxo-dGMP in other organisms.
